One subsystem of AGORA2 Lachnospiraceae nov ERR1204046, a genome-scale metabolic model of Lachnospiraceae nov ERR1204046, version 2.01: 9 reactions and 6 genes.
Reactions are grouped by the subsystem they have in other AGORA2 strains.

reaction | equation | compartment | EC | gene rule | PMID
acetyl-CoA C-acyltransferase (butanoyl-CoA) (r) | Acetyl-CoA + Butanoyl-CoA ⇌ 3-Oxohexanoyl-CoA + CoA | cytoplasm | 2.3.1.16 | ERR1204046.contigs.RAST.CDS.138 or ERR1204046.contigs.RAST.CDS.847 or ERR1204046.contigs.RAST.CDS.847 or ERR1204046.contigs.RAST.CDS.138 | -
acetyl-CoA C-acyltransferase (hexanoyl-CoA) (r) | Acetyl-CoA + Hexanoyl-CoA (n-C6:0CoA) ⇌ 3-Oxooctanoyl-CoA + CoA | cytoplasm | 2.3.1.16 | ERR1204046.contigs.RAST.CDS.138 or ERR1204046.contigs.RAST.CDS.847 | -
acetyl-CoA C-acyltransferase (octanoyl-CoA) (r) | Acetyl-CoA + Octanoyl-CoA (n-C8:0CoA) ⇌ 3-Oxodecanoyl-CoA + CoA | cytoplasm | 2.3.1.16 | ERR1204046.contigs.RAST.CDS.138 or ERR1204046.contigs.RAST.CDS.847 | -
acetyl-CoA C-acyltransferase (decanoyl-CoA) (r) | Acetyl-CoA + Decanoyl-CoA (n-C10:0CoA) ⇌ 3-Oxododecanoyl-CoA + CoA | cytoplasm | 2.3.1.16 | ERR1204046.contigs.RAST.CDS.847 or ERR1204046.contigs.RAST.CDS.138 | -
acetyl-CoA C-acyltransferase (dodecanoyl-CoA) (r) | Acetyl-CoA + Dodecanoyl-CoA (n-C12:0CoA) ⇌ 3-Oxotetradecanoyl-CoA + CoA | cytoplasm | 2.3.1.16 | ERR1204046.contigs.RAST.CDS.847 or ERR1204046.contigs.RAST.CDS.138 | -
acetyl-CoA C-acyltransferase (tetradecanoyl-CoA) (r) | Acetyl-CoA + Tetradecanoyl-CoA (n-C14:0CoA) ⇌ 3-oxopalmitoyl-CoA(4-) + CoA | cytoplasm | 2.3.1.16 | ERR1204046.contigs.RAST.CDS.847 or ERR1204046.contigs.RAST.CDS.138 | -
Acetyl Coenzyme A Carboxylase | Acetyl-CoA + ATP + Bicarbonate → ADP + H+ + Malonyl-CoA + phosphate | cytoplasm | 6.4.1.2 | ERR1204046.contigs.RAST.CDS.1651 | -
Malonyl Coenzyme A-Acp Transacylase | acyl carrier protein + Malonyl-CoA ⇌ CoA + Malonyl-[acyl-carrier protein] | cytoplasm | 2.3.1.85 | ERR1204046.contigs.RAST.CDS.1676 | -
Acetyl Coenzyme A Acp Transacylase | acyl carrier protein + Acetyl-CoA ⇌ Acetyl-ACP + CoA | cytoplasm | 2.3.1.38 | ERR1204046.contigs.RAST.CDS.1674 and ERR1204046.contigs.RAST.CDS.1679 | -

Genes: ERR1204046.contigs.RAST.CDS.138, ERR1204046.contigs.RAST.CDS.847, ERR1204046.contigs.RAST.CDS.1651, ERR1204046.contigs.RAST.CDS.1674, ERR1204046.contigs.RAST.CDS.1679, ERR1204046.contigs.RAST.CDS.1676

Subsystem: Fatty acid oxidation